A KEGG organism pathway
Organism: Pyrococcus furiosus DSM 3638 (Prokaryotes > Archaea > Methanobacteriota > Pyrococcus)
Projected from a reference pathway through KEGG orthologs, so not all of it need apply to this organism.

Reaction sequence 1:
1. D-Fructose 6-phosphate <=> D-arabino-Hex-3-ulose 6-phosphate. D-arabino-Hex-3-ulose 6-phosphate <=> D-Fructose 6-phosphate (R05339, EC 5.3.1.27). Catalysed by 3-hexulose-6-phosphate synthase / 6-phospho-3-hexuloisomerase: PF0220.
2. D-arabino-Hex-3-ulose 6-phosphate <=> D-Ribulose 5-phosphate. D-Ribulose 5-phosphate + Formaldehyde <=> D-arabino-Hex-3-ulose 6-phosphate (R05338, EC 4.1.2.43). Catalysed by 3-hexulose-6-phosphate synthase / 6-phospho-3-hexuloisomerase: PF0220.
3. D-Ribulose 5-phosphate <=> D-Ribose 5-phosphate. D-Ribose 5-phosphate <=> D-Ribulose 5-phosphate (R01056, EC 5.3.1.6). Catalysed by ribose 5-phosphate isomerase A: PF1258.

Reaction sequence 2 (genes listed for only part of it):
1. D-Fructose 6-phosphate + D-Glyceraldehyde 3-phosphate <=> D-Erythrose 4-phosphate + D-Xylulose 5-phosphate (R01067, EC 2.2.1.1). Catalysed by transketolase: PF1688, PF1689.
2. D-Erythrose 4-phosphate + D-Fructose 6-phosphate <=> Sedoheptulose 7-phosphate + D-Glyceraldehyde 3-phosphate. Reaction R08575. No gene is listed for this step.
3. Sedoheptulose 7-phosphate + D-Glyceraldehyde 3-phosphate <=> D-Ribose 5-phosphate + D-Xylulose 5-phosphate (R01641, EC 2.2.1.1). Catalysed by transketolase: PF1688, PF1689.
4. D-Xylulose 5-phosphate <=> D-Ribulose 5-phosphate. Reaction R01529. No gene is listed for this step.
5. D-Ribulose 5-phosphate <=> D-Ribose 5-phosphate. Reaction R01056 (PF1258), as in step 3 of reaction sequence 1.

Further reactions:
* D-Fructose 6-phosphate <=> alpha-D-Glucose 6-phosphate. alpha-D-Glucose 6-phosphate <=> D-Fructose 6-phosphate (R13199, EC 5.3.1.9). Catalysed by glucose-6-phosphate isomerase, archaeal: PF0196.
* alpha-D-Glucose 6-phosphate <=> beta-D-Glucose 6-phosphate (R02739, EC 5.3.1.9). Catalysed by glucose-6-phosphate isomerase, archaeal: PF0196.
* D-Fructose 1,6-bisphosphate <=> D-Glyceraldehyde 3-phosphate. D-Fructose 1,6-bisphosphate <=> Glycerone phosphate + D-Glyceraldehyde 3-phosphate (R01068, EC 4.1.2.13). Catalysed by fructose 1,6-bisphosphate aldolase/phosphatase: PF0613; fructose-bisphosphate aldolase, class I: PF1956.
* D-Ribose 5-phosphate <=> 5-Phospho-alpha-D-ribose 1-diphosphate. ATP + D-Ribose 5-phosphate <=> AMP + 5-Phospho-alpha-D-ribose 1-diphosphate (R01049, EC 2.7.6.1). Catalysed by ribose-phosphate pyrophosphokinase: PF0236.
* D-Glyceraldehyde => D-Glycerate. D-Glyceraldehyde + H2O + Oxidized ferredoxin <=> D-Glycerate + H+ + Reduced ferredoxin (R08571, EC 1.2.7.5). Catalysed by aldehyde:ferredoxin oxidoreductase: PF0346, PF1203, PF1961.
* D-Glyceraldehyde 3-phosphate => 3-Phospho-D-glycerate. D-Glyceraldehyde 3-phosphate + NADP+ + H2O <=> 3-Phospho-D-glycerate + NADPH + H+ (R01058, EC 1.2.1.90). Catalysed by glyceraldehyde-3-phosphate dehydrogenase [NAD(P)+]: PF0755.
* D-Glyceraldehyde 3-phosphate => 3-Phospho-D-glycerate. D-Glyceraldehyde 3-phosphate + NAD+ + H2O <=> 3-Phospho-D-glycerate + NADH + H+ (R10860, EC 1.2.1.90). Catalysed by glyceraldehyde-3-phosphate dehydrogenase [NAD(P)+]: PF0755.
* D-Fructose 1,6-bisphosphate => D-Fructose 6-phosphate. D-Fructose 1,6-bisphosphate + H2O <=> D-Fructose 6-phosphate + Orthophosphate (R00762, EC 3.1.3.11). Catalysed by fructose 1,6-bisphosphate aldolase/phosphatase: PF0613.
* D-Fructose 6-phosphate => D-Fructose 1,6-bisphosphate. ADP + D-Fructose 6-phosphate <=> AMP + D-Fructose 1,6-bisphosphate (R05805, EC 2.7.1.146). Catalysed by ADP-dependent phosphofructokinase/glucokinase: PF0312, PF1784.
* alpha-D-Glucose 6-phosphate <=> beta-D-Fructose 6-phosphate (R02740, EC 5.3.1.9). Catalysed by glucose-6-phosphate isomerase, archaeal: PF0196.
* D-Glycerate => 2-Phospho-D-glycerate. D-Glycerate + ATP <=> 2-Phospho-D-glycerate + ADP (R08572, EC 2.7.1.165). Catalysed by glycerate 2-kinase: PF0024.
* alpha-D-Ribose 1-phosphate <=> D-Ribose 5-phosphate (R01057, EC 5.4.2.2). Catalysed by phosphomannomutase / phosphoglucomutase: PF0588.
* beta-D-Glucose <=> D-Glucono-1,5-lactone. beta-D-Glucose + NAD+ <=> D-Glucono-1,5-lactone + NADH + H+ (R01520, EC 1.1.1.47). Catalysed by glucose 1-dehydrogenase: PF1853.
* beta-D-Glucose <=> D-Glucono-1,5-lactone. beta-D-Glucose + NADP+ <=> D-Glucono-1,5-lactone + NADPH + H+ (R01521, EC 1.1.1.47). Catalysed by glucose 1-dehydrogenase: PF1853.
* D-Ribose 1,5-bisphosphate <=> D-Ribulose 1,5-bisphosphate (R10555, EC 5.3.1.29). Catalysed by ribose 1,5-bisphosphate isomerase: PF0122.
* alpha-D-Ribose 1-phosphate => D-Ribose 1,5-bisphosphate. ADP + alpha-D-Ribose 1-phosphate <=> AMP + D-Ribose 1,5-bisphosphate (R11535, EC 2.7.1.212). Catalysed by alpha-D-ribose-1-phosphate 5-kinase (ADP): PF1886.

This pathway is Pentose phosphate pathway - Pyrococcus furiosus DSM 3638.
KEGG pathway pfu00030
Class: Metabolism > Carbohydrate metabolism

Modules complete in this genome:
* PRPP biosynthesis, ribose-5P => PRPP (M00005)
* Pentose phosphate pathway, archaea, fructose-6P => ribose-5P (M00580)
* Pentose bisphosphate pathway (nucleoside degradation), archaea, nucleoside/NMP => 3-PGA/glycerone phosphate (M00968)
